Non-homologous end-joining - Asticcacaulis excentricus
KEGG pathway aex03450
Organism: Asticcacaulis excentricus (Prokaryotes > Bacteria > Alphaproteobacteria > Asticcacaulis)
Derived from the reference map by orthology, which does not show that the pathway is active here.
Class: Genetic Information Processing > Replication and repair

Genes:
- Astex_1371: Ku protein [K10979]
- Astex_1372: DNA ligase D [K01971; EC 6.5.1.1]
